Organism: Cynara cardunculus var. scolymus. Proteins placed by automatic annotation (unreviewed entries).

Member: peptidylprolyl isomerase (EC 5.2.1.8). Genes: Ccrd_018988 (A0A103Y571)
  [protein]-peptidylproline (omega=180) = [protein]-peptidylproline (omega=0) [RHEA:16237]
Other members. Genes: Ccrd_026270 (A0A103RKD8), Ccrd_026189 (A0A103S7G9), Ccrd_025837 (A0A103U4N7), Ccrd_025459 (A0A103X5F1), Ccrd_024979 (A0A103XBN2), Ccrd_026830 (A0A103XCW6), Ccrd_026831 (A0A103XCW7), Ccrd_026807 (A0A103XD06), Ccrd_026670 (A0A103XD16), Ccrd_025768 (A0A103XDI0), Ccrd_025529 (A0A103XDN7), Ccrd_025770 (A0A103XDQ1), Ccrd_024676 (A0A103XDY9), Ccrd_024241 (A0A103XDZ4), Ccrd_008982 (A0A103XE33), Ccrd_008916 (A0A103XE63), Ccrd_008476 (A0A103XF23), Ccrd_008406 (A0A103XF39), Ccrd_008187 (A0A103XFQ3), Ccrd_007954 (A0A103XFY3), Ccrd_007948 (A0A103XG74), Ccrd_007879 (A0A103XGA6), Ccrd_007626 (A0A103XGL9), Ccrd_007404 (A0A103XGZ0), Ccrd_007403 (A0A103XH23), Ccrd_006922 (A0A103XHY9), Ccrd_006855 (A0A103XI15), Ccrd_006706 (A0A103XIB3), Ccrd_006636 (A0A103XIH3), Ccrd_006242 (A0A103XJ85), Ccrd_006266 (A0A103XJB7), Ccrd_005956 (A0A103XJU4), Ccrd_005803 (A0A103XJY6), Ccrd_005766 (A0A103XK61), Ccrd_005501 (A0A103XKJ9), Ccrd_005587 (A0A103XKK0), Ccrd_005389 (A0A103XKP3), Ccrd_005517 (A0A103XKS2), Ccrd_005382 (A0A103XKY6), Ccrd_005289 (A0A103XL53), Ccrd_005190 (A0A103XL57), Ccrd_004535 (A0A103XM83), Ccrd_004660 (A0A103XM97), Ccrd_004550 (A0A103XMS8), Ccrd_004063 (A0A103XNB7), Ccrd_004011 (A0A103XND9), Ccrd_003957 (A0A103XNL3), Ccrd_003847 (A0A103XNV0), Ccrd_003704 (A0A103XNV1), Ccrd_003734 (A0A103XNW2), Ccrd_003792 (A0A103XNX5), Ccrd_003733 (A0A103XNX6), Ccrd_003313 (A0A103XPN1), Ccrd_003240 (A0A103XQ37), Ccrd_002660 (A0A103XQY9), Ccrd_002545 (A0A103XR49), Ccrd_002277 (A0A103XRQ6), Ccrd_002239 (A0A103XRR1), Ccrd_002196 (A0A103XRW2), Ccrd_001883 (A0A103XSF0), Ccrd_001566 (A0A103XT11), Ccrd_001391 (A0A103XTB7), Ccrd_001223 (A0A103XTM8), Ccrd_000764 (A0A103XUH1), Ccrd_000681 (A0A103XUQ7), Ccrd_023400 (A0A103XWX4), Ccrd_023255 (A0A103XX40), Ccrd_022862 (A0A103XXV4), Ccrd_022223 (A0A103XZ25), Ccrd_021913 (A0A103XZS9), Ccrd_021785 (A0A103XZV4), Ccrd_021615 (A0A103Y071), Ccrd_021504 (A0A103Y0E8), Ccrd_021468 (A0A103Y0H0), Ccrd_021456 (A0A103Y0K6), Ccrd_021353 (A0A103Y0R7), Ccrd_021153 (A0A103Y142), Ccrd_021093 (A0A103Y175), Ccrd_021094 (A0A103Y178), Ccrd_019745 (A0A103Y3Q6), Ccrd_019734 (A0A103Y3Q7), Ccrd_019743 (A0A103Y3U2), Ccrd_019495 (A0A103Y488), Ccrd_019372 (A0A103Y4G2), Ccrd_018999 (A0A103Y548), Ccrd_018579 (A0A103Y5Y6), Ccrd_018488 (A0A103Y646), Ccrd_018170 (A0A103Y6P8), Ccrd_018154 (A0A103Y6S5), Ccrd_018118 (A0A103Y6U1), Ccrd_018089 (A0A103Y6U6), Ccrd_017915 (A0A103Y776), Ccrd_017713 (A0A103Y7L2), Ccrd_017651 (A0A103Y7P1), Ccrd_017630 (A0A103Y7Q6), Ccrd_017490 (A0A103Y7Z3), Ccrd_017436 (A0A103Y829), Ccrd_017022 (A0A103Y8V5), Ccrd_016886 (A0A103Y940), Ccrd_016747 (A0A103Y9D7), Ccrd_016508 (A0A103Y9S5), Ccrd_016374 (A0A103YA23), Ccrd_016035 (A0A103YAR0), Ccrd_015927 (A0A103YB03), Ccrd_015655 (A0A103YBD1), Ccrd_014763 (A0A103YD40), Ccrd_014689 (A0A103YD83), Ccrd_014583 (A0A103YDF9), Ccrd_014288 (A0A103YDU3), Ccrd_014339 (A0A103YE11), Ccrd_014182 (A0A103YE67), Ccrd_014133 (A0A103YEA4), Ccrd_014074 (A0A103YEC3), Ccrd_013950 (A0A103YEM5), Ccrd_013948 (A0A103YEN7), Ccrd_013942 (A0A103YEN8), Ccrd_013649 (A0A103YF79), Ccrd_013567 (A0A103YFC0), Ccrd_013350 (A0A103YFR0), Ccrd_013314 (A0A103YFT5), Ccrd_013149 (A0A103YG38), Ccrd_013023 (A0A103YGB9), Ccrd_013053 (A0A103YGD3), Ccrd_012799 (A0A103YGT7), Ccrd_012708 (A0A103YGZ1), Ccrd_012691 (A0A103YGZ7), Ccrd_012667 (A0A103YH10), Ccrd_012676 (A0A103YH18), Ccrd_012321 (A0A103YHR8), Ccrd_011914 (A0A103YIG9), Ccrd_011900 (A0A103YIH7), Ccrd_011677 (A0A103YIU4), Ccrd_011593 (A0A103YJ35), Ccrd_011541 (A0A103YJ37), Ccrd_011206 (A0A103YJR6), Ccrd_010951 (A0A103YKD3), Ccrd_010812 (A0A103YKI5), Ccrd_010686 (A0A103YKU3), Ccrd_010684 (A0A103YKX0), Ccrd_010258 (A0A103YLN1), Ccrd_010197 (A0A103YLR6), Ccrd_010058 (A0A103YM35), Ccrd_009623 (A0A103YMQ8), Ccrd_009548 (A0A103YMV1), Ccrd_009619 (A0A103YMW4), Ccrd_009545 (A0A103YN12), Ccrd_009434 (A0A103YN17), Ccrd_009276 (A0A103YNH9), Ccrd_013421 (A0A118HCC7), Ccrd_026010 (A0A118IBM5), Ccrd_025575 (A0A118JIB9), Ccrd_025559 (A0A118JIU7), Ccrd_008760 (A0A118JSS0), Ccrd_008561 (A0A118JT15), Ccrd_006853 (A0A118JU85), Ccrd_005496 (A0A118JUG4), Ccrd_005804 (A0A118JUX0), Ccrd_005490 (A0A118JV11), Ccrd_005516 (A0A118JV31), Ccrd_005481 (A0A118JV45), Ccrd_005067 (A0A118JV84), Ccrd_005507 (A0A118JV99), Ccrd_003843 (A0A118JVI6), Ccrd_004612 (A0A118JVP1), Ccrd_003641 (A0A118JW58), Ccrd_002150 (A0A118JWJ0), Ccrd_002740 (A0A118JWX3), Ccrd_001558 (A0A118JXI5), Ccrd_002347 (A0A118JXK3), Ccrd_000826 (A0A118JXY1), Ccrd_000683 (A0A118JXZ5), Ccrd_000596 (A0A118JY70), Ccrd_023549 (A0A118JY84), Ccrd_000682 (A0A118JYK0), Ccrd_023885 (A0A118JYS3), Ccrd_022077 (A0A118JZC5), Ccrd_021822 (A0A118JZI4), Ccrd_020484 (A0A118K0C5), Ccrd_019076 (A0A118K1D7), Ccrd_019069 (A0A118K1E0), Ccrd_017918 (A0A118K239), Ccrd_015833 (A0A118K3D8), Ccrd_014818 (A0A118K429), Ccrd_014631 (A0A118K468), Ccrd_014505 (A0A118K498), Ccrd_014435 (A0A118K499), Ccrd_014027 (A0A118K4K2), Ccrd_013935 (A0A118K4L2), Ccrd_013032 (A0A118K561), Ccrd_012183 (A0A118K5P6), Ccrd_012176 (A0A118K5Q1), Ccrd_011811 (A0A118K5X0), Ccrd_011673 (A0A118K606), Ccrd_010843 (A0A118K6J0), Ccrd_010339 (A0A118K6V4), Ccrd_009312 (A0A118K7I0), Ccrd_024024 (A0A124P8S6), Ccrd_005763 (A0A124SBZ7), Ccrd_004548 (A0A124SCD1), Ccrd_003998 (A0A124SCI9), Ccrd_003938 (A0A124SCK5), Ccrd_002997 (A0A124SCV0), Ccrd_001985 (A0A124SD59), Ccrd_001655 (A0A124SD96), Ccrd_001119 (A0A124SDF2), Ccrd_021183 (A0A124SEM3), Ccrd_019799 (A0A124SF26), Ccrd_016251 (A0A124SG65), Ccrd_015832 (A0A124SGA7), Ccrd_012157 (A0A124SHG7), Ccrd_011451 (A0A124SHN6)

Pathway: protein ubiquitination (protein modification) in Cynara cardunculus var. scolymus.
